MapMan bin: Photosynthesis > calvin cycle > ribulose-1,5-bisphosphat carboxylase/oxygenase (RuBisCo) activity > RuBisCo heterodimer
Species: Zostera marina
Database: MapMan bin assignment (PLAZA 5.0)
Identifier: 1.2.1.1
Parent bin: Photosynthesis > calvin cycle > ribulose-1,5-bisphosphat carboxylase/oxygenase (RuBisCo) activity
Child terms with annotated genes: Photosynthesis > calvin cycle > ribulose-1,5-bisphosphat carboxylase/oxygenase (RuBisCo) activity > RuBisCo heterodimer > large subunit (1); Photosynthesis > calvin cycle > ribulose-1,5-bisphosphat carboxylase/oxygenase (RuBisCo) activity > RuBisCo heterodimer > small subunit (3)

Photosynthesis > calvin cycle > ribulose-1,5-bisphosphat carboxylase/oxygenase (RuBisCo) activity > RuBisCo heterodimer > large subunit (1):
- Zosma70g00120

Photosynthesis > calvin cycle > ribulose-1,5-bisphosphat carboxylase/oxygenase (RuBisCo) activity > RuBisCo heterodimer > small subunit (3):
- Zosma03g12580
- Zosma05g32400
- Zosma06g00770
